Steroid biosynthesis in Fundulus heteroclitus

Class: Lipid metabolism. Proteins placed by automatic annotation (unreviewed entries).

Other members. Genes: ENSFHEG00000001611.1 (A0A3Q2NPI9)
